# Glycerolipid metabolism - Aerococcus christensenii
KEGG pathway acg00561
Organism: Aerococcus christensenii (Prokaryotes > Bacteria > Bacilli > Aerococcus)
Derived from the reference map by orthology, which does not show that the pathway is active here.
Class: Metabolism > Lipid metabolism

Reactions:
1-Acyl-sn-glycerol 3-phosphate => Phosphatidate. Phosphatidate + CoA <=> 1-Acyl-sn-glycerol 3-phosphate + Acyl-CoA (R02241, EC 2.3.1.51). Catalysed by 1-acyl-sn-glycerol-3-phosphate acyltransferase: AWM71_00590.
Glycerol => sn-Glycerol 3-phosphate. ATP + Glycerol <=> ADP + sn-Glycerol 3-phosphate (R00847, EC 2.7.1.30). Catalysed by glycerol kinase: glpK (AWM71_06855).
Acyl phosphate + sn-Glycerol 3-phosphate => 1-Acyl-sn-glycerol 3-phosphate. Acyl phosphate + sn-Glycerol 3-phosphate <=> 1-Acyl-sn-glycerol 3-phosphate + Orthophosphate (R12241, EC 2.3.1.275). Catalysed by acyl phosphate:glycerol-3-phosphate acyltransferase: AWM71_07285.
1,2-Diacyl-sn-glycerol => 1,2-Diacyl-3-alpha-D-glucosyl-sn-glycerol. UDP-glucose + 1,2-Diacyl-sn-glycerol <=> UDP + 1,2-Diacyl-3-alpha-D-glucosyl-sn-glycerol (R10850, EC 2.4.1.337). Catalysed by 1,2-diacylglycerol 3-alpha-glucosyltransferase: AWM71_05840.
D-Glycerate => 2-Phospho-D-glycerate. D-Glycerate + ATP <=> 2-Phospho-D-glycerate + ADP (R08572, EC 2.7.1.165). Catalysed by glycerate 2-kinase: AWM71_04980.
Acyl-[acyl-carrier protein] => Acyl phosphate. Acyl-[acyl-carrier protein] + Orthophosphate <=> Acyl phosphate + Acyl-carrier protein (R12240, EC 2.3.1.274). Catalysed by phosphate acyltransferase: AWM71_01555.
